EMBL GEMs Hyalangium minutum DSM 14724, a genome-scale metabolic model of Hyalangium minutum DSM 14724: subsystems with one or two reactions
The model file names no subsystems; reactions are grouped by the subsystem or pathway that their identifiers have in BiGG, VMH, KEGG or MetaCyc, so a group may be only a fragment of its pathway.

1. 2 succinyl 6 hydroxy 2 4 cyclohexadiene 1 carboxylate synthase, EC 2.2.1.9, 2.5.1.64, 4.1.1.71
   2-Oxoglutarate + H+ + Isochorismate → 2-Succinyl-6-hydroxy-2,4-cyclohexadiene-1-carboxylate + CO2 + Pyruvate  (cytosol)
   Genes: WP_044185344.1
Subsystem: Ubiquinone and other terpenoid-quinone biosynthesis

1. 3-oxoadipyl-CoA thiolase, EC 2.3.1.174
   CoA + 3-Oxoadipyl-CoA → Acetyl-CoA + Succinyl-CoA  (cytosol)
   Genes: WP_044184687.1
Subsystem: Benzoate degradation

1. 4-Aminobutyraldehyde:NAD+ oxidoreductase, EC 1.2.1.3
   4-Aminobutanal + H2O + NADP+ → 4-Aminobutanoate + 2 H+ + NADPH  (cytosol)
   Genes: WP_044190364.1 or WP_044191238.1
Subsystem: Urea cycle and metabolism of amino groups

1. Phosphoacetylglucosamine mutase, EC 5.4.2.3
   N-Acetyl-D-glucosamine 6-phosphate ⇌ N-Acetyl-D-glucosamine 1-phosphate  (cytosol)
Subsystem: Aminosugars metabolism

1. Adenylate kinase (d form)
   DAMP + DATP ⇌ 2 DADP  (cytosol)
   Genes: WP_044184197.1
2. Sulfate adenylyltransferase, EC 2.7.7.4
   ATP + H+ + Sulfate → Adenosine 5'-phosphosulfate + Diphosphate  (cytosol)
   Genes: WP_044180952.1 and WP_044180955.1
Subsystem: Nucleotides

1. 4 amino 5 hydroxymethyl 2 methylpyrimidine synthetase
   5-amino-1-(5-phospho-D-ribosyl)imidazole + H2O → 4-Amino-5-hydroxymethyl-2-methylpyrimidine + Glycolaldehyde + 0.5 O2 + Phosphate  (cytosol)
   Genes: WP_044186839.1
Subsystem: Coenzymes and prosthetic groups

1. Phosphoribosylaminoimidazole carboxylase  ATP dependent
   5-amino-1-(5-phospho-D-ribosyl)imidazole + ATP + CO2 + H2O → 5-amino-1-(5-phospho-D-ribosyl)imidazole-4-carboxylate + ADP + 2 H+ + Phosphate  (cytosol)
   Genes: WP_044196211.1 and WP_044196213.1
Subsystem: Purine metabolism (De novo)

1. Phosphoribosylaminoimidazole carboxylase, EC 4.1.1.21
   5-amino-1-(5-phospho-D-ribosyl)imidazole + CO2 ⇌ 5-amino-1-(5-phospho-D-ribosyl)imidazole-4-carboxylate + H+  (cytosol)
   Genes: WP_044196211.1 and WP_044196213.1
Subsystem: IMP Biosynthesis

1. L-alanine dehydrogenase, EC 1.4.1.1
   L-Alanine + H2O + NAD+ → H+ + NADH + Ammonium + Pyruvate  (cytosol)
   Genes: WP_044191957.1
2. Ornithine transacetylase, EC 2.3.1.35
   N2-Acetyl-L-ornithine + L-Glutamate ⇌ N-Acetyl-L-glutamate + Ornithine  (cytosol)
   Genes: WP_044182176.1
Subsystem: Amino Acid Metabolism

1. Alcohol dehydrogenase  glycerol  NADP, EC 1.1.1.72
   D-Glyceraldehyde + H+ + NADPH → Glycerol + NADP+  (cytosol)
   Genes: WP_044189346.1
2. D-Glyceraldehyde dehydrogenase, EC 1.2.1.3
   D-Glyceraldehyde + H2O + NAD+ → (R)-Glycerate + 2 H+ + NADH  (cytosol)
   Genes: WP_044188259.1 or WP_044190364.1 or WP_044191238.1 or WP_044195637.1
Subsystem: Glycerolipid metabolism

1. Aldehyde dehydrogenase  formaldehyde  NAD, EC 1.2.1.46
   Formaldehyde + H2O + NAD+ → Formate + 2 H+ + NADH  (cytosol)
   Genes: WP_044188259.1 or WP_044195637.1 or WP_044196658.1
Subsystem: Redox Metabolism

1. Betaine-aldehyde dehydrogenase, EC 1.2.1.8
   Betaine aldehyde + H2O + NADP+ → Glycine betaine + 2 H+ + NADPH  (cytosol)
2. CHOLINE-SULFATASE-RXN, EC 3.1.6.6
   H2O + Choline sulfate → Choline + H+ + Sulfate  (cytosol)
   Genes: WP_044192803.1
Subsystem: Alternate Carbon and Nitrogen source, Amines and Polyamines Metabolism

1. Betaine-homocysteine S-methyltransferase, EC 2.1.1.5
   Glycine betaine + L-Homocysteine → L-Methionine + N,N-Dimethylglycine  (cytosol)
2. DMGDH
   FAD + H2O + N,N-Dimethylglycine ⇌ FADH2 + Formaldehyde + Sarcosine  (cytosol)
Subsystem: Glycine, serine and threonine metabolism

1. Choline dehydrogenase, EC 1.1.1.1
   Choline + NAD+ → Betaine aldehyde + H+ + NADH  (cytosol)
   Genes: WP_044181298.1 or WP_044195634.1
2. D amino acid oxidase, EC 1.4.3.3
   D-Alanine + H2O + O2 → Hydrogen peroxide + Ammonium + Pyruvate  (cytosol)
   Genes: WP_044181911.1
Subsystem: Other Amino Acid Metabolism

1. Choline dehydrogenase  FAD dependent, EC 1.1.99.1
   Choline + FAD → Betaine aldehyde + FADH2  (cytosol)
   Genes: WP_044187944.1
Subsystem: Other function

1. Cyanophycinase
   2 H2O + Cyanophycin (multi-Larginyl-poli [L--aspartic acid]) polimer (n+2) → L-Arginine + L-Aspartate + Cyanophycin (multi-Larginyl-poli [L--aspartic acid]) polimer (n)  (cytosol)
   Genes: WP_044198769.1
2. Cyanophycin sinthetase
   L-Arginine + L-Aspartate + 2 ATP + Cyanophycin (multi-Larginyl-poli [L--aspartic acid]) polimer (n) → 2 ADP + 2 H+ + 2 Phosphate + Cyanophycin (multi-Larginyl-poli [L--aspartic acid]) polimer (n+2)  (cytosol)
   Genes: WP_044198772.1
Subsystem: cyanophycin metabolism

1. Deoxyadenosine kinase, EC 2.7.1.76
   ATP + Deoxyadenosine → ADP + DAMP + H+  (cytosol)
   Genes: WP_044184215.1
2. Deoxyguanosine kinase, EC 2.7.1.113, 2.7.1.145, 2.7.1.74
   ATP + Deoxyguanosine → ADP + DGMP + H+  (cytosol)
   Genes: WP_044199484.1
Subsystem: Purine metabolism

1. 2-dehydro-3-deoxy-D-gluconate transport via proton symport, reversible
   2-Dehydro-3-deoxy-D-gluconate [extracellular space] + H+ [extracellular space] ⇌ 2-Dehydro-3-deoxy-D-gluconate [cytosol] + H+ [cytosol]
2. D sorbitol transport in via proton symport
   H+ [extracellular space] + D-Sorbitol [extracellular space] → H+ [cytosol] + D-Sorbitol [cytosol]
Subsystem: Secondary transporters

1. DHORD3, EC 1.3.3.1
   (S)-Dihydroorotate + Menaquinone 6 ⇌ Orotate + Menaquinol 6  (cytosol)
   Genes: WP_044197771.1
Subsystem: UTP/CTP de novo Synthesis

1. GTP cyclohydrolase II
   GTP + 3 H2O → Formate + 2 H+ + Diphosphate + 2 5 Diamino 6 hydroxy 4 5 phosphoribosylamino pyrimidine  (cytosol)
   Genes: WP_044187286.1
2. Diaminohydroxyphosphoribosylaminopyrimidine deaminase
   H+ + H2O + 2 5 Diamino 6 hydroxy 4 5 phosphoribosylamino pyrimidine → 5-Amino-6-(5'-phosphoribosylamino)uracil + Ammonium  (cytosol)
   Genes: WP_044190989.1
Subsystem: Riboflavin metabolism

1. Decaprenyl synthase, EC 2.5.1.91
   Farnesyl diphosphate + 7 Isopentenyl diphosphate → 7 Diphosphate + All trans Decaprenyl diphosphate  (cytosol)
   Genes: WP_044196177.1
2. Undecaprenyl-diphosphate synthase
   Isopentenyl diphosphate + All trans Decaprenyl diphosphate → Diphosphate + Undecaprenyl diphosphate  (cytosol)
   Genes: WP_044196177.1
Subsystem: Polyprenyl Metabolism

1. Dihydrouracil dehydrogenase (NADP), EC 1.3.1.2
   5,6-dihydrouracil + NADP+ ⇌ H+ + NADPH + Uracil  (cytosol)
   Genes: WP_044197012.1
Subsystem: Pyrimidine catabolism

1. Formate dehydrogenase, EC 1.2.1.2
   Formate + NAD+ → CO2 + NADH  (cytosol)
   Genes: WP_044186689.1 and WP_044189508.1
Subsystem: Methane metabolism

1. Galactose 1 phosphate uridylyltransferase, EC 2.7.7.64
   Alpha-D-Galactose 1-phosphate + H+ + UTP ⇌ Diphosphate + UDPgalactose  (cytosol)
Subsystem: Galactose metabolism

1. Glucan hydrolysis by beta-1,4- and beta-1,3 glucosidase
   3 H2O + Beta-1,3/1,4-glucan (Barley, n=4, Glc beta1->3,4 Glc) → 4 D-Glucose  (cytosol)
   Genes: WP_044181817.1 or WP_044198851.1
2. Glucan hydrolysis by beta-1,4- and beta-1,3 glucosidase
   5 H2O + Beta-1,3/1,4-glucan (Barley, n=6, Glc beta1->3,4 Glc) → 6 D-Glucose  (cytosol)
   Genes: WP_044181817.1 or WP_044198851.1
Subsystem: Glucan Metabolism

1. Glycolate oxidase, EC 1.1.3.15
   Glycolate + O2 → Glyoxylate + Hydrogen peroxide  (cytosol)
   Genes: WP_044192421.1 or WP_044197909.1
2. Glyoxylate oxidase
   Glyoxylate + H2O + NAD+ → 2 H+ + NADH + Oxalate  (cytosol)
   Genes: WP_044188259.1 or WP_044190364.1 or WP_044191238.1 or WP_044195637.1
Subsystem: Glyoxylate and dicarboxylate metabolism

1. Glutathione peridoxase, EC 1.11.1.9
   2 Reduced glutathione + Hydrogen peroxide → Oxidized glutathione + 2 H2O  (cytosol)
   Genes: WP_044193891.1 or WP_044197192.1
Subsystem: Glutathione metabolism

1. Hydroxymethylglutaryl-CoA lyase, EC 4.1.3.4
   Hydroxymethylglutaryl CoA → Acetoacetate + Acetyl-CoA  (cytosol)
   Genes: WP_044184817.1
Subsystem: Terpenoid backbone biosynthesis

1. Isocitrate dehydrogenase (NAD), EC 1.1.1.41
   Isocitrate + NAD+ ⇌ 2-Oxoglutarate + CO2 + NADH  (cytosol)
   Genes: WP_044197035.1
Subsystem: Citrate cycle (TCA cycle)

1. B-ketoacyl synthetase (palmitate, n-C16:0), EC 2.3.1.85
   Acetyl-CoA + 20 H+ + 7 Malonyl-CoA + 14 NADPH → 7 CO2 + 8 CoA + 6 H2O + Hexadecanoate (n-C16:0) + 14 NADP+  (cytosol)
   Genes: WP_044185887.1 and WP_044188879.1
Subsystem: Fatty acid elongation

1. Potassium transport out via proton antiport
   Potassium [cytosol] + H+ [extracellular space] → H+ [cytosol] + Potassium [extracellular space]
   Genes: WP_044186547.1 or WP_044186550.1 or WP_044186553.1 or WP_044186556.1
Subsystem: Channel-type facilitator

1. LDH D1
   D-Lactate + Menaquinone 6 → Pyruvate + Menaquinol 6  (cytosol)
   Genes: WP_083968828.1
Subsystem: Respiratory chain

1. Laminaribiase
   H2O + Laminaribiose → 2 D-Glucose  (cytosol)
   Genes: WP_044198851.1
2. Laminarinase (extracellular)
   14 H2O + Laminarin (n=30 repeat units, beta -1,3 glc) → 15 Laminaribiose  (extracellular space)
   Genes: WP_044181817.1
Subsystem: Laminarine Metabolism

1. Mannose 1 phosphate guanylyltransferase, EC 2.7.7.13
   GTP + H+ + D-Mannose 1-phosphate → GDP-D-mannose + Diphosphate  (cytosol)
   Genes: WP_044198954.1
2. D sorbitol dehydrogenase  D fructose producing, EC 1.1.1.15
   NAD+ + D-Sorbitol → D-Fructose + H+ + NADH  (cytosol)
   Genes: WP_044188774.1 or WP_044189313.1
Subsystem: Fructose and mannose metabolism

1. Mehler reaction, EC 1.6.3.2
   H+ + NADPH + 0.5 O2 → H2O + NADP+  (cytosol)
   Genes: WP_044198263.1
Subsystem: Photosynthesis

1. Myo Inositol 1 phosphate synthase, EC 5.5.1.4
   D-Glucose 6-phosphate → 1D-myo-Inositol 1-phosphate  (cytosol)
   Genes: WP_044188518.1 or WP_044198238.1
Subsystem: Inositol phosphate metabolism

1. Methylmalonate-semialdehyde dehydrogenase (propanol), EC 1.2.1.87
   CoA + NAD+ + Propanal ⇌ H+ + NADH + Propanoyl-CoA  (cytosol)
   Genes: WP_044189241.1 or WP_075305968.1
Subsystem: 1 2 Propanediol Catabolism

1. Methylmalonate-semialdehyde dehydrogenase (malonic semialdehyde), EC 1.2.1.27
   CoA + Malonate semialdehyde + NAD+ → Acetyl-CoA + CO2 + NADH  (cytosol)
   Genes: WP_044189241.1
Subsystem: Inositol Metabolism

1. NAPRTase, EC 2.4.2.11
   H+ + Nicotinate + 5-Phospho-alpha-D-ribose 1-diphosphate → Nicotinate D-ribonucleotide + Diphosphate  (cytosol)
   Genes: WP_044192856.1 or WP_044199002.1
Subsystem: Nicotinate and nicotinamide metabolism

1. Ammomnium proton dissociation
   H+ + Ammonia ⇌ Ammonium  (cytosol)
   Genes: none (spontaneous)
Subsystem: Other

1. Nucleoside-triphosphatase (ATP), EC 3.6.4.9
   ATP + H2O → ADP + H+ + Phosphate  (cytosol)
   Genes: WP_044187227.1 or WP_044198688.1 or WP_052420381.1
2. ATP maintenance requirement, EC 3.6.1.15, 3.6.1.3, 3.6.1.5
   ATP + H2O → ADP + H+ + Phosphate  (cytosol)
   Genes: none (spontaneous)
Subsystem: Biomass and maintenance functions

1. NTRARz
   Nitrate + Reduced thioredoxin → H2O + Nitrite + Oxidized thioredoxin  (cytosol)
   Genes: WP_044190784.1
Subsystem: Nitrite metabolism

1. PABB, EC 2.6.1.85
   Chorismate + Ammonium → 4-amino-4-deoxychorismate + H2O  (cytosol)
Subsystem: Folate biosynthesis

1. Phenylacetic acid transport via outer membrane porin
   Phenylacetic acid [extracellular space] ⇌ Phenylacetic acid [periplasm]
   Genes: WP_044185548.1
Subsystem: Aromatic Acid Breakdown

1. Polyphosphate kinase
   ATP + Diphosphate → ADP + Inorganic triphosphate  (cytosol)
   Genes: WP_044185215.1 or WP_044191892.1
2. Polyphosphate kinase
   ATP + Phosphate → ADP + Diphosphate  (cytosol)
   Genes: WP_044191892.1
Subsystem: Respiration

1. Pyridoxine oxidase, EC 1.4.3.5
   O2 + Pyridoxine → Hydrogen peroxide + Pyridoxal  (cytosol)
   Genes: WP_044186664.1 or WP_052420309.1
Subsystem: Vitamin B6 metabolism

1. Pyridoxal oxidase, EC 1.4.3.5
   2 Hydrogen peroxide + Pyridoxamine → 2 H2O + Ammonium + 0.5 O2 + Pyridoxal  (cytosol)
   Genes: WP_052420309.1
Subsystem: Pyridoxine Metabolism

1. Raffinose hydrolase, EC 3.2.1.26
   H2O + Raffinose → D-Fructose + Melibiose  (periplasm)
Subsystem: Alternate Carbon source

1. Ribitol transport in via proton symporter
   H+ [extracellular space] + Ribitol [extracellular space] → H+ [cytosol] + Ribitol [cytosol]
2. Ribitol dehydrogenase, EC 1.1.1.56
   NAD+ + Ribitol ⇌ H+ + NADH + D-Ribulose  (cytosol)
   Genes: WP_044193109.1 or WP_044194002.1
Subsystem: Pentose and glucuronate interconversions

1. D-sorbitol transport via PEP:Pyr PTS
   Phosphoenolpyruvate [cytosol] + D-Sorbitol [extracellular space] → Pyruvate [cytosol] + D-Sorbitol 6-phosphate [cytosol]
Subsystem: PEP-dependent transporter

1. Succinyl-coA reductase (NADPH), EC 1.2.1.76
   H+ + NADPH + Succinyl-CoA ⇌ CoA + NADP+ + Succinic semialdehyde  (cytosol)
   Genes: WP_044197229.1
Subsystem: Oxidoreduction of electron transfer metabolites

1. Sucrose transport in via ABC transport
   ATP [cytosol] + H2O [cytosol] + Sucrose [extracellular space] → ADP [cytosol] + H+ [cytosol] + Phosphate [cytosol] + Sucrose [cytosol]
Subsystem: SUC transport

1. DTDP-4-dehydrorhamnose reductase, EC 1.1.1.133
   DTDP-L-rhamnose + NADP+ ⇌ DTDP-4-dehydro-6-deoxy-L-mannose + H+ + NADPH  (cytosol)
   Genes: WP_044192167.1
Subsystem: Lipopolysaccharide biosynthesis

1. Hydrogen peroxide reductase (thioredoxin), EC 1.11.1.16
   Hydrogen peroxide + Reduced thioredoxin → 2 H2O + Oxidized thioredoxin  (cytosol)
   Genes: WP_044193891.1 or (WP_044192852.1 and WP_075305989.1) or (WP_044196851.1 and WP_075305989.1)
Subsystem: Cofactor and Prosthetic Group Metabolism

1. L-threonine transport via ABC system
   ATP [cytosol] + H2O [cytosol] + L-Threonine [extracellular space] → ADP [cytosol] + H+ [cytosol] + Phosphate [cytosol] + L-Threonine [cytosol]
   Genes: WP_044198663.1 and WP_044198666.1 and WP_044198668.1 and WP_044198672.1 and WP_044198675.1
Subsystem: ATP-driven transport

1. Thiaminase, EC 3.5.99.2
   H2O + Thiamin → 4-Amino-5-hydroxymethyl-2-methylpyrimidine + 4-Methyl-5-(2-hydroxyethyl)-thiazole + H+  (cytosol)
Subsystem: Thiamine metabolism

1. Tryptophan transaminase, EC 2.6.1.27
   2-Oxoglutarate + L-Tryptophan ⇌ L-Glutamate + Indolepyruvate  (cytosol)
   Genes: WP_044182362.1 or WP_044183652.1 or WP_044190401.1 or WP_044192680.1
Subsystem: Tryptophan metabolism

1. Exo-xylosidase
   2 H2O + Xylotriose ⇌ 3 D-Xylose  (cytosol)
   Genes: WP_044198851.1
2. Exo-xylosidase
   H2O + Xylobiose ⇌ 2 D-Xylose  (cytosol)
   Genes: WP_044198851.1
Subsystem: Xylan Metabolism